Glycerol degradation via glycerol kinase pathway in Kitasatospora cheerisanensis KCTC 2395

Class: Polyol metabolism. Proteins placed by automatic annotation (unreviewed entries).

Sub-pathway: sn-glycerol 3-phosphate from glycerol
Step 1 of 1: glycerol kinase (EC 2.7.1.30). Genes: glpK (KCH_16000, A0A066YZJ2)
  glycerol + ATP = sn-glycerol 3-phosphate + ADP + H(+) [RHEA:21644]
